# Peptidoglycan biosynthesis - Blautia hydrogenotrophica
KEGG pathway bhv00550
Organism: Blautia hydrogenotrophica (Prokaryotes > Bacteria > Clostridia > Blautia)
Projected from a reference pathway through KEGG orthologs, so not all of it need apply to this organism.
Class: Metabolism > Glycan biosynthesis and metabolism

Reactions:
  UDP-N-acetyl-alpha-D-glucosamine => UDP-N-acetyl-3-(1-carboxyvinyl)-D-glucosamine. Phosphoenolpyruvate + UDP-N-acetyl-alpha-D-glucosamine <=> UDP-N-acetyl-3-(1-carboxyvinyl)-D-glucosamine + Orthophosphate (R00660, EC 2.5.1.7). Catalysed by UDP-N-acetylglucosamine 1-carboxyvinyltransferase: murAB (BLHYD_00120), murAA (BLHYD_27780).
  UDP-N-acetyl-3-(1-carboxyvinyl)-D-glucosamine => UDP-N-acetylmuramate. UDP-N-acetylmuramate + NAD+ <=> UDP-N-acetyl-3-(1-carboxyvinyl)-D-glucosamine + NADH + H+ (R03191, EC 1.3.1.98). Catalysed by UDP-N-acetylmuramate dehydrogenase: murB (BLHYD_26400).
  UDP-N-acetylmuramate => UDP-N-acetylmuramoyl-L-alanine. ATP + UDP-N-acetylmuramate + L-Alanine <=> ADP + Orthophosphate + UDP-N-acetylmuramoyl-L-alanine (R03193, EC 6.3.2.8). Catalysed by UDP-N-acetylmuramate--alanine ligase: murC (BLHYD_30710).
  UDP-N-acetylmuramoyl-L-alanine => UDP-N-acetylmuramoyl-L-alanyl-D-glutamate. ATP + UDP-N-acetylmuramoyl-L-alanine + D-Glutamate <=> ADP + Orthophosphate + UDP-N-acetylmuramoyl-L-alanyl-D-glutamate (R02783, EC 6.3.2.9). Catalysed by UDP-N-acetylmuramoylalanine--D-glutamate ligase: murD (BLHYD_27800).
  UDP-N-acetylmuramoyl-L-alanyl-gamma-D-glutamyl-L-lysine + D-Alanyl-D-alanine => UDPMurNAc(oyl-L-Ala-D-gamma-Glu-L-Lys-D-Ala-D-Ala). ATP + UDP-N-acetylmuramoyl-L-alanyl-gamma-D-glutamyl-L-lysine + D-Alanyl-D-alanine <=> ADP + Orthophosphate + UDPMurNAc(oyl-L-Ala-D-gamma-Glu-L-Lys-D-Ala-D-Ala) (R04573, EC 6.3.2.10). Catalysed by UDP-N-acetylmuramoyl-tripeptide--D-alanyl-D-alanine ligase: murF (BLHYD_30850).
  UDPMurNAc(oyl-L-Ala-D-gamma-Glu-L-Lys-D-Ala-D-Ala) + di-trans,poly-cis-Undecaprenyl phosphate => MurAc(oyl-L-Ala-D-gamma-Glu-L-Lys-D-Ala-D-Ala)-diphospho-undecaprenol. UDPMurNAc(oyl-L-Ala-D-gamma-Glu-L-Lys-D-Ala-D-Ala) + di-trans,poly-cis-Undecaprenyl phosphate <=> UMP + MurAc(oyl-L-Ala-D-gamma-Glu-L-Lys-D-Ala-D-Ala)-diphospho-undecaprenol (R05629, EC 2.7.8.13). Catalysed by phospho-N-acetylmuramoyl-pentapeptide-transferase: mraY (BLHYD_27810).
  MurAc(oyl-L-Ala-D-gamma-Glu-L-Lys-D-Ala-D-Ala)-diphospho-undecaprenol => Undecaprenyl-diphospho-N-acetylmuramoyl-(N-acetylglucosamine)-L-alanyl-gamma-D-glutamyl-L-lysyl-D-alanyl-D-alanine. MurAc(oyl-L-Ala-D-gamma-Glu-L-Lys-D-Ala-D-Ala)-diphospho-undecaprenol + UDP-N-acetyl-alpha-D-glucosamine <=> Undecaprenyl-diphospho-N-acetylmuramoyl-(N-acetylglucosamine)-L-alanyl-gamma-D-glutamyl-L-lysyl-D-alanyl-D-alanine + UDP (R05662, EC 2.4.1.227). Catalysed by UDP-N-acetylglucosamine--N-acetylmuramyl-(pentapeptide) pyrophosphoryl-undecaprenol N-acetylglucosamine transferase: murG (BLHYD_03060).
  Undecaprenyl-diphospho-N-acetylmuramoyl-(N-acetylglucosamine)-L-alanyl-gamma-D-glutamyl-L-lysyl-D-alanyl-D-alanine => Undecaprenyl-diphospho-N-acetylmuramoyl-(N-acetylglucosamine)-L-alanyl-D-isoglutaminyl-L-lysyl-D-alanyl-D-alanine. ATP + Undecaprenyl-diphospho-N-acetylmuramoyl-(N-acetylglucosamine)-L-alanyl-gamma-D-glutamyl-L-lysyl-D-alanyl-D-alanine + Ammonia <=> ADP + Orthophosphate + Undecaprenyl-diphospho-N-acetylmuramoyl-(N-acetylglucosamine)-L-alanyl-D-isoglutaminyl-L-lysyl-D-alanyl-D-alanine (R05030, EC 6.3.5.13). Catalysed by lipid II isoglutaminyl synthase (glutamine-hydrolysing): gatD_2 (BLHYD_10600); lipid II isoglutaminyl synthase (glutamine-hydrolysing): murT (BLHYD_10590).
  UDP-N-acetylmuramoyl-L-alanyl-D-glutamate => UDP-N-acetylmuramoyl-L-alanyl-gamma-D-glutamyl-meso-2,6-diaminopimelate. ATP + UDP-N-acetylmuramoyl-L-alanyl-D-glutamate + meso-2,6-Diaminoheptanedioate <=> ADP + Orthophosphate + UDP-N-acetylmuramoyl-L-alanyl-gamma-D-glutamyl-meso-2,6-diaminopimelate (R02788, EC 6.3.2.13). Catalysed by UDP-N-acetylmuramoyl-L-alanyl-D-glutamate--2,6-diaminopimelate ligase: murE_2 (BLHYD_28010).
  UDP-N-acetylmuramoyl-L-alanyl-gamma-D-glutamyl-meso-2,6-diaminopimelate + D-Alanyl-D-alanine => UDP-N-acetylmuramoyl-L-alanyl-D-glutamyl-6-carboxy-L-lysyl-D-alanyl-D-alanine. ATP + UDP-N-acetylmuramoyl-L-alanyl-gamma-D-glutamyl-meso-2,6-diaminopimelate + D-Alanyl-D-alanine <=> ADP + Orthophosphate + UDP-N-acetylmuramoyl-L-alanyl-D-glutamyl-6-carboxy-L-lysyl-D-alanyl-D-alanine (R04617, EC 6.3.2.10). Catalysed by UDP-N-acetylmuramoyl-tripeptide--D-alanyl-D-alanine ligase: murF.
  UDP-N-acetylmuramoyl-L-alanyl-D-glutamyl-6-carboxy-L-lysyl-D-alanyl-D-alanine + di-trans,poly-cis-Undecaprenyl phosphate => Undecaprenyl-diphospho-N-acetylmuramoyl-L-alanyl-D-glutamyl-meso-2,6-diaminopimeloyl-D-alanyl-D-alanine. UDP-N-acetylmuramoyl-L-alanyl-D-glutamyl-6-carboxy-L-lysyl-D-alanyl-D-alanine + di-trans,poly-cis-Undecaprenyl phosphate <=> UMP + Undecaprenyl-diphospho-N-acetylmuramoyl-L-alanyl-D-glutamyl-meso-2,6-diaminopimeloyl-D-alanyl-D-alanine (R05630, EC 2.7.8.13). Catalysed by phospho-N-acetylmuramoyl-pentapeptide-transferase: mraY.
  Undecaprenyl-diphospho-N-acetylmuramoyl-L-alanyl-D-glutamyl-meso-2,6-diaminopimeloyl-D-alanyl-D-alanine => Undecaprenyl-diphospho-N-acetylmuramoyl-(N-acetylglucosamine)-L-alanyl-D-glutamyl-meso-2,6-diaminopimeloyl-D-alanyl-D-alanine. Undecaprenyl-diphospho-N-acetylmuramoyl-L-alanyl-D-glutamyl-meso-2,6-diaminopimeloyl-D-alanyl-D-alanine + UDP-N-acetyl-alpha-D-glucosamine <=> Undecaprenyl-diphospho-N-acetylmuramoyl-(N-acetylglucosamine)-L-alanyl-D-glutamyl-meso-2,6-diaminopimeloyl-D-alanyl-D-alanine + UDP (R05032, EC 2.4.1.227). Catalysed by UDP-N-acetylglucosamine--N-acetylmuramyl-(pentapeptide) pyrophosphoryl-undecaprenol N-acetylglucosamine transferase: murG.
  UDP-N-acetyl-3-(1-carboxyvinyl)-D-glucosamine => UDP-N-acetylmuramate. UDP-N-acetylmuramate + NADP+ <=> UDP-N-acetyl-3-(1-carboxyvinyl)-D-glucosamine + NADPH + H+ (R03192, EC 1.3.1.98). Catalysed by UDP-N-acetylmuramate dehydrogenase: murB.
  D-Alanine <=> D-Alanyl-D-alanine. ATP + 2 D-Alanine <=> ADP + Orthophosphate + D-Alanyl-D-alanine (R01150, EC 6.3.2.4). Catalysed by D-alanine-D-alanine ligase: ddlB (BLHYD_30860).
  trans,trans-Farnesyl diphosphate => di-trans,poly-cis-Undecaprenyl diphosphate. trans,trans-Farnesyl diphosphate + 8 Isopentenyl diphosphate <=> di-trans,poly-cis-Undecaprenyl diphosphate + 8 Diphosphate (R06447, EC 2.5.1.31). Catalysed by undecaprenyl diphosphate synthase: uppS (BLHYD_23640).
  di-trans,poly-cis-Undecaprenyl diphosphate => di-trans,poly-cis-Undecaprenyl phosphate. di-trans,poly-cis-Undecaprenyl diphosphate + H2O <=> di-trans,poly-cis-Undecaprenyl phosphate + Orthophosphate (R05627, EC 3.6.1.27). Catalysed by undecaprenyl-diphosphatase: uppP_1 (BLHYD_15790), uppP_2 (BLHYD_28050).

Other genes on the map:
  mrcA (BLHYD_06690): Penicillin-binding protein 1A [K05366; EC 2.4.99.28, 3.4.16.4]
  spoVD_1 (BLHYD_27820): Stage V sporulation protein D [K08384]
  spoVD_2 (BLHYD_27830): Stage V sporulation protein D [K08384]
  pbpA (BLHYD_17050): Penicillin-binding protein A [K05364]
  BLHYD_05140: hypothetical protein [K07258; EC 3.4.16.4]
  BLHYD_16290: hypothetical protein [K07258; EC 3.4.16.4]
  BLHYD_17520: hypothetical protein [K07258; EC 3.4.16.4]
  dacF (BLHYD_17580): D-alanyl-D-alanine carboxypeptidase DacF [K07258; EC 3.4.16.4]
  BLHYD_28200: hypothetical protein [K07258; EC 3.4.16.4]
  BLHYD_28210: hypothetical protein [K07258; EC 3.4.16.4]
  BLHYD_30890: hypothetical protein [K07258; EC 3.4.16.4]
  BLHYD_34110: hypothetical protein [K07258; EC 3.4.16.4]
  yodJ (BLHYD_00470): Putative carboxypeptidase YodJ [K07260; EC 3.4.17.14]
  BLHYD_12820: hypothetical protein [K07260; EC 3.4.17.14]
